EMBL GEMs Herbidospora sakaeratensis NBRC 102641: Pentose and glucuronate interconversions
Organism: Herbidospora sakaeratensis NBRC 102641
4 reactions and 3 genes.
The model file names no subsystems; reactions are grouped by the subsystem or pathway that their identifiers have in BiGG, VMH, KEGG or MetaCyc, so a group may be only a fragment of its pathway.

1. Alpha-N-arabinofuranosidase (ABFA)
   2 H2O + Alpha-L-Arabinan (3 subunits) => 3 L-Arabinose  (extracellular space)
   Genes: WP_062336765.1

2. Ribitol transport in via proton symporter (Rbtt2)
   H+ [extracellular space] + Ribitol [extracellular space] => H+ [cytosol] + Ribitol [cytosol]

3. Ribitol dehydrogenase (RBTDG), EC 1.1.1.56
   NAD+ + Ribitol <=> H+ + NADH + D-Ribulose  (cytosol)
   Genes: WP_062336643.1

4. RBK Dr (RBK_Dr), EC 2.7.1.16, 2.7.1.47
   ATP + D-Ribulose => ADP + H+ + D-Ribulose 5-phosphate  (cytosol)
   Genes: WP_083976633.1